One subsystem of EMBL GEMs Oceanobacillus iheyensis HTE831, a genome-scale metabolic model of Oceanobacillus iheyensis HTE831: 3 reactions and 3 genes.
The model file names no subsystems; reactions are grouped by the subsystem or pathway that their identifiers have in BiGG, VMH, KEGG or MetaCyc, so a group may be only a fragment of its pathway.

1. Beta-glucosidase, EC 3.2.1.74
   H2O + Cellobiose → 2 D-Glucose  (cytosol)
   Genes: WP_011065703.1

2. Beta-glucoside kinase
   ATP + H2O + Cellobiose → ADP + D-Glucose 6-phosphate + D-Glucose + H+  (cytosol)
   Genes: WP_011064736.1

3. Alpha glucosidase, EC 3.2.1.20
   H2O + Maltose → 2 D-Glucose  (cytosol)
   Genes: WP_011066949.1

Genes: WP_011065703.1, WP_011064736.1, WP_011066949.1

Subsystem: Starch and sucrose metabolism